L-arginine biosynthesis in Microvirga aerophila

Class: Amino-acid biosynthesis. Proteins placed by automatic annotation (unreviewed entries).

Sub-pathway: N(2)-acetyl-L-ornithine from L-glutamate
Step 1 of 4: amino-acid N-acetyltransferase (EC 2.3.1.1); glutamate N-acetyltransferase (EC 2.3.1.35). Genes: argJ (MAE02_04270, A0A512BL89)
  L-glutamate + acetyl-CoA = N-acetyl-L-glutamate + CoA + H(+) [RHEA:24292]
  N(2)-acetyl-L-ornithine + L-glutamate = N-acetyl-L-glutamate + L-ornithine [RHEA:15349]
Step 3 of 4: N-acetyl-gamma-glutamyl-phosphate reductase (EC 1.2.1.38). Genes: argC (MAE02_07030, A0A512BMA8)
  N-acetyl-L-glutamate 5-semialdehyde + phosphate + NADP(+) = N-acetyl-L-glutamyl 5-phosphate + NADPH + H(+) [RHEA:21588]
Step 4 of 4: acetylornithine transaminase (EC 2.6.1.11). Genes: argD (MAE02_16840, A0A512BPT8)
  N(2)-acetyl-L-ornithine + 2-oxoglutarate = N-acetyl-L-glutamate 5-semialdehyde + L-glutamate [RHEA:18049]

Sub-pathway: carbamoyl phosphate from bicarbonate
Step 1 of 1: carbamoyl-phosphate synthase (glutamine-hydrolyzing) (EC 6.3.5.5). Genes: carA (MAE02_29640, A0A512BTF4)
  hydrogencarbonate + L-glutamine + 2 ATP + H2O = carbamoyl phosphate + L-glutamate + 2 ADP + phosphate + 2 H(+) [RHEA:18633]
  L-glutamine + H2O = L-glutamate + NH4(+) [RHEA:15889]
Step 1 of 1: carbamoyl-phosphate synthase (glutamine-hydrolyzing) (EC 6.3.5.5); carbamoyl-phosphate synthase (ammonia) (EC 6.3.4.16). Genes: carB (MAE02_29700, A0A512BTL4)
  hydrogencarbonate + L-glutamine + 2 ATP + H2O = carbamoyl phosphate + L-glutamate + 2 ADP + phosphate + 2 H(+) [RHEA:18633]
  hydrogencarbonate + NH4(+) + 2 ATP = carbamoyl phosphate + 2 ADP + phosphate + 2 H(+) [RHEA:18029]

Sub-pathway: L-arginine from L-ornithine and carbamoyl phosphate
Step 2 of 3: argininosuccinate synthase (EC 6.3.4.5). Genes: argG (MAE02_23830, A0A512BS97)
  L-citrulline + L-aspartate + ATP = 2-(N(omega)-L-arginino)succinate + AMP + diphosphate + H(+) [RHEA:10932]
Step 3 of 3: argininosuccinate lyase (EC 4.3.2.1). Genes: argH (MAE02_09530, A0A512BN11), argH1 (MAE02_16400, A0A512BPS6)
  2-(N(omega)-L-arginino)succinate = fumarate + L-arginine [RHEA:24020]
